One subsystem of EMBL GEMs Poseidonocella sedimentorum KMM 9023 NRIC 0796 JCM 17311 KCTC 23692, a genome-scale metabolic model of Poseidonocella sedimentorum KMM 9023 NRIC 0796 JCM 17311 KCTC 23692: 4 reactions and 1 gene.
The model file names no subsystems; reactions are grouped by the subsystem or pathway that their identifiers have in BiGG, VMH, KEGG or MetaCyc, so a group may be only a fragment of its pathway.

1. DCPDPS
   Farnesyl diphosphate + 7 Isopentenyl diphosphate -> 7 Diphosphate + (E,E,E,E,E,E,E,Z,Z) Decaprenyl diphosphate  (cytosol)

2. UDPDPS2
   Isopentenyl diphosphate + (E,E,E,E,E,E,E,Z,Z) Decaprenyl diphosphate -> Diphosphate + Undecaprenyl diphosphate  (cytosol)
   Genes: WP_092077751.1

3. Decaprenyl synthase, EC 2.5.1.91
   Farnesyl diphosphate + 7 Isopentenyl diphosphate -> 7 Diphosphate + All trans Decaprenyl diphosphate  (cytosol)
   Genes: WP_092077751.1

4. Undecaprenyl-diphosphate synthase
   Isopentenyl diphosphate + All trans Decaprenyl diphosphate -> Diphosphate + Undecaprenyl diphosphate  (cytosol)
   Genes: WP_092077751.1

Subsystem: Polyprenyl Metabolism